Pathway: Sulfur metabolism - Pandoraea faecigallinarum
KEGG pathway pfg00920
Organism: Pandoraea faecigallinarum (Prokaryotes > Bacteria > Betaproteobacteria > Pandoraea)
Derived from the reference map by orthology, which does not show that the pathway is active here.
Class: Metabolism > Energy metabolism

Sulfur is an essential element for life and the metabolism of organic sulfur compounds plays an important role in the global sulfur cycle. Sulfur occurs in various oxidation states ranging from +6 in sulfate to -2 in sulfide (H2S). Sulfate reduction can occur in both an energy consuming assimilatory pathway and an energy producing dissimilatory pathway. The assimilatory pathway, which is found in a wide range of organisms, produces reduced sulfur compounds for the biosynthesis of S-containing amino acids and does not lead to direct excretion of sulfide. In the dissimilatory pathway, which is restricted to obligatory anaerobic bacterial and archaeal lineages, sulfate (or sulfur) is the terminal electron acceptor of the respiratory chain producing large quantities of inorganic sulfide. Both pathways start from the activation of sulfate by reaction with ATP to form adenylyl sulfate (APS). In the assimilatory pathway APS is converted to 3'-phosphoadenylyl sulfate (PAPS) and then reduced to sulfite, and sulfite is further reduced to sulfide by the assimilatory sulfite reductase. In the dissimilatory pathway APS is directly reduced to sulfite, and sulfite is further reduced to sulfide by the dissimilatory sulfite reductase. The capacity for oxidation of sulfur is quite widespread among bacteria and archaea, comprising phototrophs and chemolithoautotrophs. The SOX (sulfur-oxidation) system is a well-known sulfur oxidation pathway and is found in both photosynthetic and non-photosynthetic sulfur-oxidizing bacteria. Green sulfur bacteria and purple sulfur bacteria carry out anoxygenic photosynthesis with reduced sulfur compounds such as sulfide and elemental sulfur, as well as thiosulfate (in some species with the SOX system), as the electron donor for photoautotrophic growth. In some chemolithoautotrophic sulfur oxidizers (such as Thiobacillus denitrificans), it has been suggested that dissimilatory sulfur reduction enzymes operate in the reverse direction, forming a sulfur oxidation pathway from sulfite to APS and then to sulfate.

Assimilatory sulfate reduction, sulfate => H2S (module M00176, partly present):
(1) Sulfate <=> Adenylyl sulfate. ATP + Sulfate <=> Diphosphate + Adenylyl sulfate (R00529, EC 2.7.7.4). Catalysed by sulfate adenylyltransferase subunit 1: AB870_17220; sulfate adenylyltransferase subunit 2: AB870_17215.
(2) Adenylyl sulfate => 3'-Phosphoadenylyl sulfate. Reaction R00509. No gene is listed for this step.
(3) 3'-Phosphoadenylyl sulfate => Sulfite. Thioredoxin + 3'-Phosphoadenylyl sulfate <=> Thioredoxin disulfide + Sulfite + Adenosine 3',5'-bisphosphate (R02021, EC 1.8.4.8). Catalysed by phosphoadenosine phosphosulfate reductase: AB870_17210.
(4) Sulfite <=> Hydrogen sulfide. Hydrogen sulfide + 3 NADP+ + 3 H2O <=> Sulfite + 3 NADPH + 3 H+ (R00858, EC 1.8.1.2). Catalysed by sulfite reductase (NADPH) flavoprotein alpha-component: AB870_00660, AB870_01440; sulfite reductase (NADPH) hemoprotein beta-component: AB870_01445, AB870_01530.

Further reactions:
- Thiosulfate => Sulfate. Thiosulfate + 5 H2O + 8 Ferricytochrome c <=> 2 Sulfate + 8 Ferrocytochrome c + 10 H+ (R10151). Catalysed by L-cysteine S-thiosulfotransferase: AB870_10495; L-cysteine S-thiosulfotransferase: AB870_10490; S-sulfosulfanyl-L-cysteine sulfohydrolase: AB870_10480; sulfane dehydrogenase subunit SoxC: AB870_10520; sulfur-oxidizing protein SoxY: AB870_10505; sulfur-oxidizing protein SoxZ: AB870_10500; S-disulfanyl-L-cysteine oxidoreductase SoxD: AB870_10515.
- Sulfite => Sulfate. Sulfite + H2O + 2 Ferricytochrome c <=> Sulfate + 2 Ferrocytochrome c + 2 H+ (R00528, EC 1.8.2.1). Catalysed by sulfite dehydrogenase (cytochrome) subunit A: AB870_10640.
- Alkanesulfonate => Sulfite. Alkanesulfonate + Reduced FMN + Oxygen <=> Aldehyde + FMN + Sulfite + H2O (R07210, EC 1.14.14.5). Catalysed by FMN reductase: AB870_20110; alkanesulfonate monooxygenase: AB870_04665, AB870_20115.
- Methanesulfonic acid => Sulfite. Methanesulfonic acid + Reduced FMN + Oxygen <=> FMN + Sulfite + H2O + Formaldehyde (R10206, EC 1.14.14.34, 1.14.14.5). Catalysed by FMN reductase: AB870_20110; alkanesulfonate monooxygenase: AB870_04665, AB870_20115.

Other genes on the map:
- AB870_21135: sulfate transporter subunit [K23163]
- AB870_21140: sulfate ABC transporter permease subunit CysT [K02046]
- AB870_21145: sulfate ABC transporter permease subunit CysW [K02047]
- AB870_21150: sulfate ABC transporter ATP-binding protein [K02045; EC 7.3.2.3]
- AB870_15160: taurine ABC transporter substrate-binding protein [K15551]
- AB870_22995: taurine ABC transporter substrate-binding protein [K15551]
- AB870_15150: taurine ABC transporter permease [K15552]
- AB870_23000: ABC transporter permease [K15552]
- AB870_15155: nitrate ABC transporter ATP-binding protein [K10831; EC 7.6.2.7]
- AB870_04675: ABC transporter substrate-binding protein [K15553]
- AB870_04695: sulfonate ABC transporter substrate-binding protein [K15553]
- AB870_06635: nitrate ABC transporter substrate-binding protein [K15553]
- AB870_10780: nitrate ABC transporter substrate-binding protein [K15553]
- AB870_12035: aliphatic sulfonate ABC transporter substrate-binding protein [K15553]
- AB870_15015: hypothetical protein [K15553]
- AB870_19250: ABC transporter substrate-binding protein [K15553]
- AB870_20345: ABC transporter substrate-binding protein [K15553]
- AB870_22955: aliphatic sulfonate ABC transporter substrate-binding protein [K15553]
- AB870_04680: sulfonate ABC transporter permease [K15554]
- AB870_06630: ABC transporter permease [K15554]
- AB870_10770: ABC transporter permease [K15554]
- AB870_20120: ABC transporter permease [K15554]
- AB870_20355: ABC transporter permease [K15554]
- AB870_04685: ABC transporter [K15555; EC 7.6.2.14]
- AB870_06625: ABC transporter [K15555; EC 7.6.2.14]
- AB870_10775: mannosyltransferase [K15555; EC 7.6.2.14]
- AB870_20125: sulfonate ABC transporter ATP-binding protein [K15555; EC 7.6.2.14]
- AB870_20350: mannosyltransferase [K15555; EC 7.6.2.14]

Compounds on the reference map, across all species:
Acetate; Succinate; 3'-Phosphoadenylyl sulfate; Adenosine 3',5'-bisphosphate; Sulfate; L-Serine; Acetaldehyde; Sulfur; Sulfite; L-Cysteine; L-Homocysteine; Adenylyl sulfate; Taurine; L-Homoserine; Hydrogen sulfide; Thiosulfate; Methanethiol; Dimethyl sulfide; O-Acetyl-L-serine; O-Succinyl-L-homoserine; Trithionate; Tetrathionate; 2-(Methylthio)ethanesulfonate; S,S-Dimethyl-beta-propiothetin; 3-(Methylthio)propanoate; Dimethyl sulfone; Dimethyl sulfoxide; Methanesulfonic acid; Alkanesulfonate; S-Sulfanylglutathione; Polysulfide; 3-(Methylthio)propanoyl-CoA; 3-(Methylthio)acryloyl-CoA; Protein-trisulfide

Modules complete in this genome:
- Sulfur oxidation, SOX system, thiosulfate => sulfate (M00595)
- Sulfide oxidation, sulfide => sulfur (M00985)

Related pathways:
- Glycine, serine and threonine metabolism; Cysteine and methionine metabolism; Methane metabolism; Other carbon fixation pathways
